Regulon: LOC107802176 targets (part 2 of 2)
Species: Nicotiana tabacum
Database: PlantRegMap

Genes with the motif in their promoter, continued:
LOC107798247, LOC107809935, LOC107804744, LOC107825743, LOC107814740, LOC107772121, LOC107780091, LOC107776175, LOC107809969, LOC107827504, LOC107760414, LOC107831126, LOC107832141, LOC107772056, LOC107777647, LOC107824810, LOC107796459, LOC107772914, LOC107794638, LOC107827816, LOC107776326, LOC107805649, LOC107813460, LOC107813512, LOC107814608,
LOC107778511, LOC107829547, LOC107791104, LOC107775908, LOC107826003, LOC107781551, LOC107774264, LOC107801916, LOC107818311, LOC107782850, LOC107832823, LOC107777341, LOC107769136, LOC107759542, LOC107799949, LOC107765467, LOC107825698, LOC107783185, LOC107817150, LOC107807603, LOC107820855, LOC107783542, LOC107781726, LOC107803127, LOC107782072,
LOC107796322, LOC107793513, LOC107817842, LOC107822350, LOC107791752, LOC107828407, LOC107825310, LOC107796875, LOC107769896, LOC107786372, LOC107785949, LOC107816691, LOC107766150, LOC107762081, LOC107759338, LOC107785601, LOC107760462, LOC107830425, LOC107788882, LOC107823193, LOC107826057, LOC107782340, LOC107771144, LOC107812382, LOC107778142,
LOC107826628, LOC107829897, LOC107774832, LOC107825019, LOC107760822, LOC107822977, LOC107813708, LOC107831335, LOC107794815, LOC107784816, LOC107831636, LOC107771645, LOC107826897, LOC107820284, LOC107792147, LOC107801293, LOC107825255, LOC107772481, LOC107784188, LOC107791525, LOC107807898, LOC107828986, atpH, LOC107763678, LOC107820974,
LOC107800713, LOC107776430, LOC107795511, LOC107809947, LOC107824526, LOC107779300, LOC107828704, LOC107812327, LOC107762863, LOC107784201, LOC107826771, LOC107797005, LOC107770162, LOC107821172, LOC107805753, LOC107809234, LOC107771485, LOC107800879, LOC107814306, LOC107821534, LOC107783448, LOC107823764, LOC107761455, LOC107807115, LOC107771232,
LOC107789523, LOC107760309, LOC107792765, LOC107797891, LOC107795347, LOC107762869, LOC107818807, LOC107795889, LOC107779301, LOC107778318, LOC107783472, LOC107803163, LOC107793266, LOC107827821, LOC107829750, LOC107784370, LOC107764581, LOC107819977, LOC107803064, LOC107785145, LOC107770692, LOC107783961, LOC107824465, LOC107769877, LOC107761288,
LOC107821952, LOC107765814, LOC107776938, LOC107780794, LOC107804428, LOC107816760, LOC107776440, LOC107784678, LOC107805194, LOC107769277, LOC107766913, LOC107777035, LOC107814014, LOC107759350, LOC107781022, LOC107786155, LOC107824200, LOC107759207, LOC107820114, LOC107766098, LOC107806132, TRNAI-AAU, LOC107826735, LOC107814710, LOC107817458,
LOC107781582, LOC107762382, LOC107828795, LOC107789594, LOC107764195, LOC107800133, LOC107802552, LOC107811874, LOC107793431, LOC107801235, LOC107815157, LOC107794220, LOC107769482, LOC107819521, LOC107770216, LOC107808410, LOC107823544, LOC107821045, LOC107792292, LOC107820721, trnD(guc), LOC107767585, LOC107783051, LOC107826945, LOC107814947,
LOC107803160, LOC107768497, LOC107832592, LOC107828150, LOC107819957, LOC107828943, LOC107788224, LOC107812557, LOC107788102, LOC107830242, LOC107779077, LOC107826491, LOC107817156, LOC107812532, LOC107768507, LOC107802897, LOC107828240, LOC107765071, LOC107803687, LOC107793813, LOC107799666, LOC107776314, LOC107832470, LOC107790749, LOC107819897,
LOC107801098, LOC107804485, LOC107822455, LOC107810892, LOC107832249, LOC107809391, LOC107804681, LOC107814184, LOC107773949, LOC107788258, LOC107801947, LOC107821972, LOC107787351, LOC107766516, LOC107823502, LOC107765719, LOC107820332, LOC107801663, LOC107775153, LOC107776488, LOC107780178, LOC107810019, LOC107782805, LOC107794636, LOC107802875,
LOC107785299, LOC107812821, LOC107819463, LOC107795549, LOC107830155, LOC107817727, LOC107830834, LOC107795340, LOC107776656, LOC107791888, LOC107792521, LOC107794317, LOC107768275, LOC107811947, LOC107781117, LOC107769574, LOC107781354, LOC107768500, LOC107821843, LOC107794842, LOC107760652, LOC107825513, LOC107765845, LOC107763726, LOC107795341,
LOC107817793, LOC107779808, LOC107796694, LOC107775775, LOC107823668, LOC107818935, LOC107812040, LOC107769595, LOC107762631, LOC107799773, LOC107762022, LOC107807465, LOC107812554, LOC107766138, LOC107801446, LOC107791251, LOC107781030, LOC107823942, LOC107769030, LOC107805151, LOC107788010, LOC107766191, LOC107813296, LOC107804747, LOC107823946,
LOC107823884, orf171, LOC107802224, LOC107826262, LOC107818330, LOC107831055, LOC107763304, LOC107768829, LOC107818006, LOC107811377, LOC107802500, LOC107793073, LOC107792571, LOC107774596, LOC107801830, LOC107789841, LOC107768751, LOC107766056, LOC107765317, LOC107788881, LOC107767400, LOC107791680, LOC107763406, LOC107770207, LOC107777280,
LOC107825092, LOC107779617, LOC107764428, LOC107807054, LOC107830761, LOC107785914, LOC107818825, LOC107774281, LOC107805072, LOC107826946, LOC107769593, LOC107796934, LOC107780305, TRNAV-AAC, LOC107805336, LOC107788715, LOC107810182, LOC107820457, TRNAC-GCA, LOC107810989, LOC107775684, LOC107777818, LOC107802763, LOC107832793, LOC107826044,
LOC107765056, LOC107781079, LOC107808603, LOC107764120, LOC107818019, LOC107825161, orf159b, LOC107782092, LOC107800239, LOC107828147, LOC107781630, LOC107800810, LOC107821444, LOC107793832, LOC107801993, LOC107822922, LOC107821228, LOC107786138, LOC107806655, LOC107777451, LOC107799083, LOC107775148, LOC107831894, LOC107770438, LOC107827416,
LOC107810354, LOC107814413, LOC107801243, LOC107818503, LOC107819135, LOC107816564, LOC107821406, LOC107782374, TRNAK-CUU, LOC107829693, LOC107760464, LOC107768111, LOC107793036, LOC107762292, LOC107811659, LOC107786989, LOC107815826, LOC107816022, LOC107781196, LOC107781100, LOC107826585, LOC107819026, LOC107794327, LOC107769283, LOC107784253,
LOC107832300, LOC107766625, LOC107760233, LOC107780033, LOC107801687, LOC107792814, LOC107789086, LOC107827252, LOC107803256, LOC107761577, LOC107814901, LOC107821190, LOC107769369, LOC107821306, LOC107811420, LOC107800745, LOC107783497, LOC107823044, LOC107776496, LOC107813411, LOC107802755, LOC107775477, LOC107763228, LOC107765236, LOC107811187,
LOC107771760, LOC107832653, LOC107774743, LOC107799006, LOC107760950, LOC107787981, LOC107760496, LOC107776304, LOC107809631, LOC107777421, LOC107819785, LOC107774341, LOC107796816, LOC107793146, LOC107793794, LOC107805451, LOC107823127, LOC107788641, LOC107775001, LOC107786704, LOC107821027, LOC107779535, LOC107802354, LOC107806816, LOC107768854,
LOC107800160, LOC107799908, LOC107768126, LOC107759810, LOC107759357, LOC107815943, LOC107817604, LOC107780252, LOC107795779, LOC107821560, LOC107764859, LOC107800898, LOC107810878, LOC107819479, LOC107826667, LOC107782644, LOC107793340, LOC107766794, LOC107802084, LOC107761170, LOC107822204, LOC107790869, LOC107789842, LOC107775382, LOC107812445,
LOC107805580, LOC107798713, LOC107766028, LOC107819253, LOC107762095, LOC107768602, LOC107759464, LOC107821000, LOC107773280, LOC107777896, LOC107799561, LOC107773466, LOC107772208, LOC107775864, LOC107789202, LOC107805110, LOC107764896, LOC107798778, LOC107783647, LOC107801422, LOC107769409, LOC107825258, LOC107807113, LOC107808234, nad4L,
LOC107775901, LOC107818442, LOC107778809, LOC107768480, LOC107830930, LOC107766448, LOC107764804, LOC107813782, LOC107769994, LOC107810245, LOC107832581, LOC107760056, LOC107793422, LOC107826501, LOC107819106, LOC107773513, LOC107784672, LOC107777809, LOC107818451, LOC107808380, TRNAL-CAA, LOC107786151, LOC107826264, LOC107781710, LOC107819401,
LOC107819654, LOC107811230, LOC107793610, LOC107779087, LOC107760319, LOC107782425, LOC107812335, LOC107822313, LOC107766002, LOC107817596, LOC107830263, LOC107797108, LOC107800806, LOC107799102, LOC107824405, TRNAH-GUG, LOC107774280, LOC107820232, LOC107813920, LOC107781823, LOC107775012, LOC107778886, LOC107821555, LOC107777145, LOC107807373,
LOC107772557, LOC107828643, LOC107813240, LOC107760332, LOC107813241, LOC107805103, LOC107818303, LOC107761140, LOC107804443, LOC107775063, LOC107778940, LOC107795332, LOC107790697, orf101b, LOC107762677, LOC107775491, LOC107822090, LOC107769730, TRNAS-GCU, LOC107799244, LOC107760183, LOC107820205, LOC107831405, LOC107809987, LOC107789224,
LOC107759840, LOC107820375, LOC107793389, LOC107819886, LOC107789048, LOC107769260, LOC107766405, LOC107775535, LOC107824837, LOC107794267, LOC107825159, LOC107799192, LOC107762013, LOC107796061, LOC107767110, LOC107809517, LOC107816412, TRNAL-UAA, LOC107777312, LOC107823069, LOC107808789, LOC107828362, LOC107826712, LOC107766817, LOC107774206,
LOC107811435, LOC107798871, LOC107826379, LOC107786463, LOC107784499, LOC107785890, LOC107810318, LOC107817292, LOC107817083, LOC107789710, LOC107770458, LOC107781263, LOC107791084, LOC107770235, LOC107780876, LOC107779749, LOC107825314, LOC107816211, LOC107816039, LOC107817532, LOC107790084, LOC107815285, LOC107795621, LOC107771241, LOC107827573,
LOC107822444, LOC107759992, LOC107799611, LOC107765035, LOC107822010, LOC107803200, LOC107770980, LOC107781034, LOC107803535, LOC107785199, LOC107800153, LOC107790581, LOC107796015, LOC107806668, LOC107780854, LOC107789300, LOC107766776, LOC107779863, LOC107831706, LOC107820976, LOC107795827, LOC107826368, LOC107792512, LOC107826030, LOC107823052,
LOC107814093, LOC107794064, LOC107807058, LOC107821175, LOC107786428, LOC107777228, LOC107789333, LOC107828548, LOC107821666, LOC107780445, LOC107790167, LOC107790153, LOC107761272, LOC107787938, LOC107831676, LOC107829538, LOC107764995, LOC107772045, LOC107774550, LOC107802157, LOC107815036, LOC107805005, LOC107818827, TRNAR-ACG, trnC(gca),
LOC107767938, LOC107828884, LOC107769169, LOC107813622, LOC107799213, LOC107797960, LOC107779424, LOC107789623, LOC107808158, LOC107801442, LOC107790807, LOC107761208, LOC107779748, LOC107831296, LOC107770363, LOC107828287, LOC107773415, LOC107762398, LOC107821232, LOC107799175, LOC107789735, LOC107821450, orf152, LOC107799467, LOC107806261,
LOC107765415, LOC107794171, LOC107801259, LOC107819469, LOC107822139, LOC107776093, LOC107772124, LOC107827008, LOC107775686, LOC107787430, LOC107773192, LOC107771019, LOC107800341, LOC107811199, LOC107815187, LOC107824222, LOC107808418, LOC107788025, LOC107810333, LOC107821039, LOC107782741, LOC107781336, LOC107775721, LOC107790920, LOC107821458,
LOC107819531, LOC107774108, LOC107797404, LOC107808040, LOC107814152, LOC107808882, LOC107788449, LOC107830545, LOC107791602, LOC107794868, LOC107762148, LOC107795557, LOC107802242, LOC107830974, LOC107829554, LOC107811555, LOC107825768, LOC107792246, LOC107786069, LOC107774010, LOC107789252, LOC107798480, LOC107776242, LOC107760753, LOC107796830,
LOC107795124, LOC107822746, LOC107808096, LOC107829014, LOC107813300, LOC107770885, LOC107777592, LOC107762232, LOC107793234, LOC107783115, LOC107830685, LOC107771605, LOC107795143, LOC107816679, LOC107806656, LOC107805404, LOC107811748, LOC107815695, LOC107766001, LOC107821897, LOC107759609, LOC107816788, LOC107823183, LOC107776664, LOC107791545,
LOC107814644, LOC107763920, LOC107760705, LOC107788913, LOC107765953, LOC107791901, LOC107816260, LOC107761014, LOC107831521, LOC107779122, LOC107760416, LOC107808175, LOC107781376, LOC107798134, LOC107775288, LOC107775578, LOC107825618, LOC107761640, LOC107790814, LOC107831740, LOC107795857, LOC107828399, LOC107780995, LOC107774966, LOC107796920,
LOC107812659, LOC107762000, LOC107826894, LOC107772196, LOC107812416, LOC107775840, LOC107811164, LOC107788557, LOC107801127, LOC107777774, LOC107789081, LOC107827485, LOC107772122, LOC107790421, LOC107808266, LOC107783029, LOC107786983, LOC107762740, LOC107809285, LOC107791748, LOC107821515, LOC107778573, LOC107803359, LOC107762685, TRNAR-CCU,
LOC107787595, LOC107830326, LOC107816018, LOC107814452, LOC107798503, LOC107770748, LOC107824547, LOC107810028, LOC107785209, LOC107798211, LOC107785959, LOC107828915, LOC107786264, LOC107824927, LOC107783720, LOC107799584, LOC107770161, LOC107811338, LOC107759592, LOC107815255, LOC107780682, LOC107805124, LOC107830216, LOC107771981, LOC107811624,
LOC107792350, LOC107772516, LOC107775409, LOC107771481, LOC107817819, LOC107808177, LOC107789669, LOC107810901, LOC107777359, LOC107765202, LOC107830089, LOC107783229, LOC107778456, LOC107799562, LOC107802586, LOC107774851, LOC107798918, LOC107792386, LOC107769586, LOC107798000, LOC107804096, LOC107807052, LOC107770715, LOC107832131, LOC107772225,
LOC107826767, LOC107798718, LOC107797453, LOC107789439, LOC107802786, LOC107797795, LOC107782603, LOC107812745, LOC107781753, LOC107775263, LOC107801178, LOC107802663, LOC107783398, LOC107811387, LOC107782141, LOC107775343, LOC107830051, LOC107812272, LOC107829307, LOC107785051, LOC107770623, LOC107780619, LOC107759522, LOC107791952, LOC107772967,
LOC107781345, LOC107817816, LOC107832748, LOC107781787, LOC107831026, LOC107764138, LOC107764611, LOC107808879, LOC107824809, LOC107811063, LOC107814121, LOC107791791, LOC107819669, LOC107767481, LOC107794429, LOC107816550, LOC107800775, LOC107773950, LOC107807438, LOC107771059, LOC107772290, LOC107765042, LOC107794397, LOC107780799, LOC107771399,
LOC107798456, LOC107791249, LOC107763959, LOC107781278, LOC107758941, LOC107760386, LOC107790509, LOC107764768, LOC107806109, LOC107786544, LOC107805848, LOC107785182, LOC107769498, LOC107773674, LOC107829051, LOC107770529, LOC107825892, LOC107820473, LOC107803019, LOC107777876, LOC107773091, LOC107823047, LOC107767983, LOC107778868, LOC107829270,
LOC107813644, LOC107785969, LOC107826267, LOC107775731, LOC107830769, LOC107798723, LOC107820773, LOC107819661, LOC107799071, LOC107789001, LOC107766932, LOC107767958, LOC107783839, LOC107819112, LOC107785153, LOC107775496, LOC107808800, LOC107782554, LOC107828055, LOC107779685, LOC107767548, LOC107799977, LOC107815403, LOC107793883, LOC107825644,
LOC107776036, LOC107822255, LOC107775768, LOC107803007, LOC107789431, LOC107825833, LOC107821336, LOC107760285, LOC107765144, LOC107771185, LOC107789006, LOC107797834, LOC107806009, LOC107774069, LOC107781960, LOC107813234, LOC107795057, LOC107773497, LOC107768828, LOC107791369, LOC107767853, LOC107812287, LOC107782430, LOC107760784, LOC107792112,
LOC107765928, LOC107800303, LOC107791032, LOC107809255, LOC107763322, LOC107765903, LOC107776236, LOC107821611, LOC107793107, LOC107801353, LOC107806605, LOC107776998, LOC107785657, LOC107805886, LOC107760434, LOC107791020, LOC107805668, LOC107774244, LOC107786355, LOC107774938, LOC107821504, orf103e, LOC107814387, LOC107786353, LOC107807270,
LOC107811344, LOC107766104, LOC107790734, LOC107767099, LOC107789488, LOC107815258, LOC107789217, TRNAL-AAG, LOC107821665, LOC107820474, LOC107797018, LOC107799015, LOC107782467, LOC107825276, LOC107774119, LOC107832273, LOC107778830, LOC107811531, LOC107812146, LOC107829795, TRNAS-AGA, LOC107765573, LOC107788820, LOC107816619, LOC107831212,
LOC107791768, LOC107761221, LOC107791747, LOC107801381, LOC107823046, LOC107821081, LOC107799238, LOC107829409, LOC107807550, LOC107823164, LOC107831134, LOC107831511, LOC107778471, LOC107773913, LOC107771612, LOC107786709, LOC107786891, LOC107760143, LOC107826517, LOC107787238, LOC107762811, LOC107830945, LOC107799624, LOC107819719, LOC107810190,
LOC107828953, LOC107789253, LOC107782133, LOC107784506, LOC107800633, LOC107820075, LOC107797496, LOC107793328, LOC107768808, LOC107762453, LOC107762443, LOC107784640, LOC107776587, LOC107823118, LOC107806647, LOC107790821, LOC107799117, LOC107765214, LOC107768938, LOC107815755, LOC107763767, LOC107822491, LOC107771102, LOC107831112, LOC107826719,
LOC107826790, LOC107796867, LOC107828258, LOC107792582, LOC107770372, LOC107827967, LOC107809952, LOC107781727, LOC107805483, LOC107811427, LOC107777844, LOC107815311, LOC107785370, LOC107831454, LOC107767940, LOC107789091, LOC107830618, LOC107770002, LOC107774181, LOC107815107, LOC107824864, LOC107828412, LOC107788727, LOC107768039, LOC107816467,
LOC107808791, LOC107817545, LOC107760204, LOC107779715, LOC107829637, LOC107807759, LOC107791268, LOC107788547, LOC107781660, LOC107783882, LOC107824279, LOC107819233, LOC107797917, LOC107775142, rpl2, LOC107820684, LOC107781471, LOC107784732, LOC107830561, LOC107815668, LOC107763968, LOC107830368, LOC107763419, LOC107806072, LOC107798933,
LOC107827684, LOC107830132, LOC107771446, LOC107781036, LOC107791094, LOC107817587, LOC107787135, LOC107800002, LOC107804414, LOC107827648, LOC107814597, LOC107787327, LOC107814480, LOC107793195, LOC107822237, LOC107770030, LOC107816600, LOC107769963, LOC107818087, LOC107760798, LOC107831399, LOC107787658, LOC107828641, LOC107759424, LOC107816701,
LOC107771338, LOC107816903, LOC107815840, LOC107821115, LOC107831489, LOC107813529, LOC107796436, LOC107815454, cox3, LOC107816987, LOC107766136, LOC107819890, LOC107776729, LOC107764675, LOC107759872, LOC107810206, LOC107831646, LOC107815916, LOC107787719, LOC107778879, LOC107792603, LOC107803972, LOC107795950, LOC107777043, LOC107777272,
LOC107818835, LOC107770525, LOC107815215, LOC107816633, LOC107830438, LOC107788950, LOC107772835, LOC107819438, LOC107808902, LOC107778808, rps4, LOC107807197, orf166a, LOC107804988, LOC107829833, LOC107785777, LOC107763363, LOC107767849, LOC107807747, LOC107775345, LOC107829220, LOC107819976, LOC107803751, LOC107831916, LOC107818804,
LOC107759236, LOC107789825, LOC107816611, LOC107823761, LOC107766962, LOC107830080, LOC107822505, LOC107798643, LOC107781858, LOC107813845, LOC107770616, LOC107812892, LOC107814342, LOC107812567, LOC107800930, LOC107797141, rrn5, LOC107832076, LOC107827506, orf123, LOC107791673, LOC107766969, LOC107761161, LOC107807577, LOC107803463,
LOC107819252, LOC107798173, LOC107828212, LOC107775589, LOC107832133, LOC107766238, LOC107832101, LOC107820288, LOC107770462, LOC107772057, LOC107781425, LOC107770857, LOC107796761, LOC107815801, LOC107767350, TRNAK-UUU, LOC107780056, LOC107803763, LOC107801759, LOC107806189, LOC107781639, LOC107771699, LOC107777434, LOC107774375, LOC107787682,
LOC107823714, LOC107826409, LOC107780229, LOC107815038, LOC107766477, LOC107761978, LOC107824910, LOC107800816, LOC107776185, LOC107812883, LOC107779222, LOC107769544, LOC107793566, LOC107763638, LOC107803641, LOC107767268, LOC107802075, LOC107790211, LOC107778219, LOC107808618, LOC107797388, LOC107793809, LOC107816097, LOC107811424, LOC107813301,
LOC107770716, LOC107800053, LOC107772609, LOC107806576, LOC107779584, LOC107822712, LOC107775844, LOC107811280, LOC107805849, LOC107783470, LOC107763636, LOC107811396, LOC107784436, LOC107819237, LOC107821333, LOC107786737, LOC107760449, LOC107807847, LOC107761438, LOC107773545, LOC107817737, LOC107810849, LOC107818546, LOC107795323, LOC107823973,
LOC107764119, LOC107796592, LOC107799706, LOC107788367, LOC107799989, LOC107806596, LOC107827813, LOC107807815, LOC107800928, LOC107807755, LOC107800906, LOC107790544, LOC107762954, LOC107823111, LOC107814734, LOC107783747, LOC107772464, LOC107805361, LOC107816863, LOC107800483, LOC107782659, LOC107760012, LOC107805595, LOC107774511, LOC107822373,
LOC107793345, LOC107803135, LOC107799473, LOC107760912, LOC107787249, LOC107763059, LOC107792128, LOC107803222, LOC107805550, LOC107816814, LOC107804246, LOC107788485, LOC107805744, LOC107786970, LOC107810504, LOC107785635, LOC107758963, LOC107766464, LOC107817418, LOC107766026, LOC107783643, LOC107770918, LOC107760499, LOC107793691, LOC107762919,
LOC107785939, LOC107776757, LOC107793417, LOC107773845, LOC107827275, LOC107807238, LOC107813970, LOC107783145, LOC107774812, LOC107827358, LOC107808433, LOC107825118, LOC107805915, LOC107797585, LOC107808464, LOC107818415, LOC107807837, LOC107824206, LOC107763592, LOC107798725, LOC107802514, LOC107816816, LOC107760188, LOC107830587, LOC107815665,
LOC107823259, LOC107814932, LOC107809275, LOC107759972, LOC107773583, LOC107784912, LOC107795348, LOC107799249, LOC107803291, LOC107763119, LOC107825755, LOC107802728, LOC107821559, LOC107794796, LOC107814769, LOC107827529, LOC107814923, LOC107767083, LOC107788047, LOC107777021, LOC107829004, LOC107813278, LOC107780046, LOC107792980, LOC107765350,
LOC107767312, LOC107832098, LOC107799954, LOC107774421, LOC107769822, LOC107819845, LOC107819871, LOC107764976, LOC107821029, LOC107769690, LOC107796746, LOC107774994, LOC107768366, LOC107786752, LOC107824867, LOC107769624, LOC107828825, LOC107794447, LOC107809029, LOC107778836, LOC107831826, LOC107821596, LOC107825232, LOC107761969, LOC107760889,
LOC107781418, LOC107796683, LOC107798139, LOC107773921, LOC107830759, LOC107797716, LOC107809064, LOC107831003, LOC107827340, LOC107832179, LOC107780594, LOC107790070, LOC107811916, LOC107823963, LOC107832614, LOC107780475, LOC107818848, LOC107817168, TRNAG-UCC, LOC107772270, LOC107769125, LOC107764252, LOC107806864, LOC107772667, LOC107799705,
LOC107786213, LOC107766346, LOC107793867, LOC107804859, LOC107764776, LOC107792755, LOC107799146, LOC107764749, LOC107764909, LOC107780978, LOC107800166, LOC107792989, LOC107776920, LOC107764741, LOC107766662, LOC107798194, LOC107831668, LOC107762974, LOC107805594, LOC107801765, LOC107804833, LOC107765506, LOC107792032, LOC107780944, LOC107830503,
LOC107771892, LOC107762315, LOC107829090, LOC107820854, LOC107778135, LOC107810229, LOC107769524, LOC107794042, LOC107767796, LOC107784945, LOC107764879, LOC107816935, LOC107774221, LOC107823632, TRNAG-GCC, LOC107795754, LOC107796100, LOC107830400, LOC107776122, LOC107785303, LOC107779967, LOC107830704, LOC107770139, LOC107805508, LOC107820889,
LOC107773037, LOC107813141, LOC107762079, LOC107770455, LOC107789650, LOC107828855, LOC107761628, LOC107785125, LOC107805493, LOC107789005, LOC107812716, LOC107812089, LOC107763783, LOC107760072, LOC107805471, LOC107820484, LOC107785189, LOC107789738, LOC107774273, LOC107798944, LOC107779744, LOC107804713, LOC107759971, LOC107825462, LOC107783655,
LOC107779852, LOC107776182, LOC107804654, LOC107789596, LOC107821740, LOC107818630, LOC107760905, LOC107768947, LOC107826238, LOC107764803, LOC107791045, LOC107768666, LOC107784553, LOC107826319, LOC107775408, LOC107798993, LOC107783701, LOC107782820, LOC107760447, LOC107799248, LOC107781750, LOC107762124, LOC107811726, LOC107805831, LOC107791774,
LOC107764420, LOC107823715, LOC107787724, LOC107824260, LOC107815722, LOC107817049, LOC107808231, LOC107768506, LOC107795976, LOC107809599, LOC107768249, LOC107759180, LOC107824732, LOC107801006, LOC107805519, LOC107813950, LOC107791010, LOC107812493, LOC107769612, LOC107813070, LOC107816216, LOC107768386, LOC107783086, LOC107799356, LOC107796366,
LOC107832259, LOC107782664, LOC107792056, LOC107813015, LOC107784349, LOC107761886, LOC107769620, LOC107832463, LOC107799909, LOC107805340, LOC107785797, LOC107785875, LOC107761334, LOC107775878, LOC107793250, LOC107828526, LOC107768347, LOC107794706, LOC107807911, LOC107784080, LOC107821465, LOC107771972, LOC107769126, LOC107774713, LOC107819016,
LOC107759786, LOC107829542, LOC107820916, LOC107774977, psaB, LOC107826698, LOC107794067, LOC107784498, LOC107825749, LOC107827823, LOC107774400, LOC107768606, LOC107831333, LOC107831855, LOC107812900, LOC107781348, LOC107804845, LOC107823409, LOC107780783, LOC107767290, LOC107794145, LOC107779513, LOC107770499, LOC107778042, LOC107831091,
LOC107779119, LOC107800063, LOC107768701, LOC107796581, LOC107761775, LOC107793461, LOC107831388, LOC107789654, LOC107811119, LOC107825337, LOC107819402, LOC107803978, LOC107768776, LOC107806763, LOC107800452, LOC107766381, LOC107770261, LOC107820193, LOC107818281, LOC107783543, LOC107774445, LOC107792491, LOC107828330, LOC107774020, LOC107785208,
LOC107776288, LOC107784669, LOC107783949, LOC107807140, LOC107816077, LOC107795288, LOC107805102, LOC107774555, LOC107809664, LOC107782463, LOC107827639, LOC107827497, LOC107777997, LOC107787262, LOC107826432, LOC107762520, LOC107763924, LOC107829780, LOC107761198, LOC107768977, LOC107805988, LOC107780556, LOC107821435, LOC107790964, LOC107768215,
LOC107788441, LOC107828351, LOC107792660, LOC107760947, LOC107767098, LOC107808162, LOC107802858, LOC107830566, LOC107813837, LOC107759275, LOC107768235, LOC107813965, LOC107801398, LOC107825028, LOC107802650, LOC107822001, LOC107793733, LOC107759492, LOC107779747, LOC107769746, LOC107828080, LOC107784556, LOC107830072, LOC107809696, LOC107775990,
LOC107800929, LOC107766041, LOC107815680, LOC107800224, LOC107777282, LOC107820310, LOC107771392, LOC107771733, LOC107827760, LOC107778328, LOC107778714, LOC107801125, LOC107790189, LOC107766353, LOC107786275, LOC107790615, LOC107788175, LOC107779696, LOC107831774, LOC107801414, LOC107763126, LOC107786359, LOC107807315, LOC107779978, LOC107810737,
LOC107759704, LOC107777208, LOC107787718, LOC107790107, LOC107822966, LOC107828283, LOC107759328, LOC107788948, LOC107766063, LOC107810347, LOC107774647, LOC107787599, LOC107789245, LOC107767855, LOC107790827, LOC107785913, LOC107780974, LOC107766596, LOC107829676, LOC107826315, LOC107768946, LOC107801199, LOC107824544, LOC107760479, LOC107795083,
LOC107768593, LOC107783104, LOC107785077, LOC107815081, LOC107761496, LOC107786647, LOC107783089, LOC107761925, LOC107831716, LOC107776561, LOC107781194, LOC107776297, LOC107780509, LOC107824257, LOC107804951, LOC107803034, LOC107760176, LOC107832670, LOC107771190, LOC107793710, LOC107790429, LOC107788198, LOC107759798, LOC107765477, LOC107828126,
LOC107817531, LOC107828516, LOC107810265, LOC107771657, LOC107809148, LOC107759189, LOC107780127, LOC107820021, LOC107776722, LOC107812062, TRNAL-UAG, LOC107763035, LOC107776110, LOC107782119, LOC107776539, TRNAR-UCG, LOC107786961, LOC107810885, TRNAA-UGC, LOC107789323, LOC107788585, LOC107812270, LOC107779195, LOC107814934, LOC107819077,
LOC107793572, LOC107824152, LOC107813139, LOC107789242, LOC107812548, LOC107787384, LOC107778525, LOC107803611, LOC107784662, LOC107812628, LOC107829799, LOC107817707, LOC107804711, LOC107829585, LOC107818536, LOC107803695, LOC107778225, LOC107764635, LOC107774228, LOC107759629, LOC107777915, LOC107812501, LOC107793836, LOC107789396, LOC107799339,
LOC107802425, LOC107787819, LOC107775972, LOC107779845, LOC107792163, LOC107774716, LOC107767627, LOC107769354, LOC107775509, LOC107778252, LOC107792692, LOC107783135, LOC107789308, LOC107814704, LOC107765298, LOC107774287, LOC107788855, LOC107823645, LOC107815543, LOC107804993, LOC107796394, LOC107820780, LOC107775625, LOC107807071, LOC107832157,
LOC107806689, LOC107811022, LOC107832143, LOC107791337, LOC107769182, LOC107828387, LOC107809785, LOC107803149, LOC107800519, LOC107810335, LOC107791303, LOC107788023, LOC107829089, LOC107822076, LOC107782316, LOC107818477, LOC107764711, LOC107781047, LOC107792066, LOC107789425
